Organism: Amycolatopsis pretoriensis. Proteins placed by automatic annotation (unreviewed entries).

Other members. Genes: SAMN05421837_110133 (A0A1H5RFD8)

Pathway: xylan degradation (glycan degradation) in Amycolatopsis pretoriensis.
